# Chromatin organisation > post-translational histone modification > histone acetylation > NuA4 histone acetyltransferase complex > Piccolo module

Organism: Solanum lycopersicum
Source: MapMan bin assignment (PLAZA 5.0)

Chromatin organisation > post-translational histone modification > histone acetylation > NuA4 histone acetyltransferase complex > Piccolo module > component EPL1 (2):
- LOC101253542 (uncharacterized LOC101253542)
- LOC101258428 (uncharacterized LOC101258428)

Chromatin organisation > post-translational histone modification > histone acetylation > NuA4 histone acetyltransferase complex > Piccolo module > component EAF6 (2):
- LOC101252026 (uncharacterized LOC101252026)
- LOC101252527 (uncharacterized LOC101252527)

Chromatin organisation > post-translational histone modification > histone acetylation > NuA4 histone acetyltransferase complex > Piccolo module > acetyltransferase component HAM (1):
- LOC101257133 (histone acetyltransferase of the MYST family 1)

Chromatin organisation > post-translational histone modification > histone acetylation > NuA4 histone acetyltransferase complex > Piccolo module > methylation reader component ING1 (2):
LOC101245213, LOC101251224

Identifier: 12.3.1.1.1
Parent bin: Chromatin organisation > post-translational histone modification > histone acetylation > NuA4 histone acetyltransferase complex
Child terms with annotated genes: Chromatin organisation > post-translational histone modification > histone acetylation > NuA4 histone acetyltransferase complex > Piccolo module > component EPL1 (2); Chromatin organisation > post-translational histone modification > histone acetylation > NuA4 histone acetyltransferase complex > Piccolo module > component EAF6 (2); Chromatin organisation > post-translational histone modification > histone acetylation > NuA4 histone acetyltransferase complex > Piccolo module > acetyltransferase component HAM (1); Chromatin organisation > post-translational histone modification > histone acetylation > NuA4 histone acetyltransferase complex > Piccolo module > methylation reader component ING1 (2)
